MapMan bin: Protein biosynthesis > ribosome biogenesis > small ribosomal subunit (SSU) > SSU processome > pre-40S ribosomal subunit nuclear assembly > UtpC module
Species: Marchantia polymorpha
Database: MapMan bin assignment (MapMan store resource 538)
Identifier: 17.1.3.2.1.4
Parent bin: Protein biosynthesis > ribosome biogenesis > small ribosomal subunit (SSU) > SSU processome > pre-40S ribosomal subunit nuclear assembly
Child terms with annotated genes: Protein biosynthesis > ribosome biogenesis > small ribosomal subunit (SSU) > SSU processome > pre-40S ribosomal subunit nuclear assembly > UtpC module > assembly factor (UTP22) (1); Protein biosynthesis > ribosome biogenesis > small ribosomal subunit (SSU) > SSU processome > pre-40S ribosomal subunit nuclear assembly > UtpC module > assembly factor (RRP7) (1)

Protein biosynthesis > ribosome biogenesis > small ribosomal subunit (SSU) > SSU processome > pre-40S ribosomal subunit nuclear assembly > UtpC module > assembly factor (UTP22) (1):
mapoly0060s0020

Protein biosynthesis > ribosome biogenesis > small ribosomal subunit (SSU) > SSU processome > pre-40S ribosomal subunit nuclear assembly > UtpC module > assembly factor (RRP7) (1):
mapoly0058s0026
